# Fructose and mannose metabolism - Agrobacterium vitis VAT03-9
KEGG pathway avv00051
Organism: Agrobacterium vitis VAT03-9 (Prokaryotes > Bacteria > Alphaproteobacteria > Agrobacterium)
Genes are placed on KEGG's reference pathway by orthology. The organism may not use every step.
Class: Metabolism > Carbohydrate metabolism

## GDP-Man biosynthesis, Man => GDP-Man (module M01015, partly present)
Step 1: D-Mannose => D-Mannose 6-phosphate. Reaction R01326. No gene is listed for this step.
Step 2: D-Mannose 6-phosphate <=> D-Mannose 1-phosphate (R01818, EC 5.4.2.8). Catalysed by phosphomannomutase: noeK (RvVAT039_17650).
Step 3: D-Mannose 1-phosphate => GDP-mannose. GTP + D-Mannose 1-phosphate <=> Diphosphate + GDP-mannose (R00885, EC 2.7.7.13). Catalysed by mannose-1-phosphate guanylyltransferase: noeJ (RvVAT039_10500).

## Further reactions
- D-Fructose => D-Fructose 6-phosphate. ATP + D-Fructose <=> ADP + D-Fructose 6-phosphate (R00760, EC 2.7.1.4). Catalysed by fructokinase: scrK (RvVAT039_20840).
- D-Fructose 6-phosphate <=> D-Fructose 1,6-bisphosphate. Diphosphate + D-Fructose 6-phosphate <=> Orthophosphate + D-Fructose 1,6-bisphosphate (R00764, EC 2.7.1.90). Catalysed by diphosphate-dependent phosphofructokinase: pfp (RvVAT039_03660).
- D-Fructose 1,6-bisphosphate <=> D-Glyceraldehyde 3-phosphate. D-Fructose 1,6-bisphosphate <=> Glycerone phosphate + D-Glyceraldehyde 3-phosphate (R01068, EC 4.1.2.13). Catalysed by fructose-bisphosphate aldolase, class I: RvVAT039_09820.
- D-Glyceraldehyde 3-phosphate <=> Glycerone phosphate (R01015, EC 5.3.1.1). Catalysed by triosephosphate isomerase (TIM): tpiA (RvVAT039_32750).
- D-Fructose 1-phosphate <=> Glycerone phosphate + D-Glyceraldehyde (R02568, EC 4.1.2.13). Catalysed by fructose-bisphosphate aldolase, class I: RvVAT039_09820.
- D-Mannose => D-Mannose 6-phosphate. Protein N(pi)-phospho-L-histidine + D-Mannose <=> Protein histidine + D-Mannose 6-phosphate (R02630, EC 2.7.1.191). Catalysed by mannose PTS system EIIA component: RvVAT039_17050.
- L-Rhamnose <=> L-Rhamnulose (R02437, EC 5.3.1.14). Catalysed by L-rhamnose isomerase / sugar isomerase: RvVAT039_43630.
- D-Sorbitol <=> D-Fructose. D-Sorbitol + NAD+ <=> D-Fructose + NADH + H+ (R00875, EC 1.1.1.-). Catalysed by galactitol 2-dehydrogenase / sorbitol dehydrogenase: RvVAT039_08750.
- alpha-D-Glucose <=> D-Fructose (R00878, EC 5.3.1.5). Catalysed by xylose isomerase: xylA (RvVAT039_11150), RvVAT039_pl05420.
- L-Fuculose 1-phosphate => (S)-Lactaldehyde + Glycerone phosphate. L-Fuculose 1-phosphate <=> Glycerone phosphate + (S)-Lactaldehyde (R02262, EC 4.1.2.17). Catalysed by L-fuculose-phosphate aldolase: fucA (RvVAT039_36370).
- L-Fucose => L-Fucono-1,5-lactone. L-Fucose + NAD+ <=> L-Fucono-1,5-lactone + NADH + H+ (R08926, EC 1.1.1.122). Catalysed by D-threo-aldose 1-dehydrogenase: RvVAT039_35520.
- L-Fucono-1,5-lactone => L-Fuconate. L-Fucono-1,5-lactone + H2O <=> L-Fuconate (R10689, EC 3.1.1.120). Catalysed by L-fucono-1,5-lactonase: RvVAT039_35510, RvVAT039_42730.
- L-Fuconate => 2-Dehydro-3-deoxy-L-fuconate. L-Fuconate <=> 2-Dehydro-3-deoxy-L-fuconate + H2O (R03688, EC 4.2.1.68). Catalysed by L-fuconate dehydratase: RvVAT039_35500.
- 2-Dehydro-3-deoxy-L-fuconate => 2,4-Diketo-3-deoxy-L-fuconate. 2-Dehydro-3-deoxy-L-fuconate + NAD+ <=> 2,4-Diketo-3-deoxy-L-fuconate + NADH + H+ (R10690, EC 1.1.1.434). Catalysed by 2-dehydro-3-deoxy-L-fuconate 4-dehydrogenase: RvVAT039_40310.
- alpha-L-Fucopyranose <=> beta-L-Fucopyranose (R10764, EC 5.1.3.29). Catalysed by L-fucose mutarotase: RvVAT039_12590, RvVAT039_42740, RvVAT039_pl05350, RvVAT039_pl05400.
- Mannitol <=> D-Fructose. Mannitol + NAD+ <=> D-Fructose + NADH + H+ (R00868, EC 1.1.1.67). Catalysed by mannitol 2-dehydrogenase: mtlK (RvVAT039_08770).
